# Lysine biosynthesis - Gordonia otitidis
KEGG pathway goi00300
Organism: Gordonia otitidis (Prokaryotes > Bacteria > Actinomycetota > Gordonia)
The steps and any description are KEGG's general ones. This genome's genes are matched to them by orthology.
Class: Metabolism > Amino acid metabolism

[Lysine biosynthesis, succinyl-DAP pathway, aspartate => lysine (module M00016, complete in this genome)]
Step 1: L-Aspartate => 4-Phospho-L-aspartate. ATP + L-Aspartate <=> ADP + 4-Phospho-L-aspartate (R00480, EC 2.7.2.4). Catalysed by aspartate kinase: LK459_06990.
Step 2: 4-Phospho-L-aspartate => L-Aspartate 4-semialdehyde. L-Aspartate 4-semialdehyde + Orthophosphate + NADP+ <=> 4-Phospho-L-aspartate + NADPH + H+ (R02291, EC 1.2.1.11). Catalysed by aspartate-semialdehyde dehydrogenase: LK459_06985.
Step 3: L-Aspartate 4-semialdehyde => (2S,4S)-4-Hydroxy-2,3,4,5-tetrahydrodipicolinate. L-Aspartate 4-semialdehyde + Pyruvate <=> (2S,4S)-4-Hydroxy-2,3,4,5-tetrahydrodipicolinate + H2O (R10147, EC 4.3.3.7). Catalysed by 4-hydroxy-tetrahydrodipicolinate synthase: dapA (LK459_22940).
Step 4: (2S,4S)-4-Hydroxy-2,3,4,5-tetrahydrodipicolinate => 2,3,4,5-Tetrahydrodipicolinate. 2,3,4,5-Tetrahydrodipicolinate + NAD+ + H2O <=> (2S,4S)-4-Hydroxy-2,3,4,5-tetrahydrodipicolinate + NADH + H+ (R04198, EC 1.17.1.8). Catalysed by 4-hydroxy-tetrahydrodipicolinate reductase: LK459_06950, dapB (LK459_23000). Alternatively: 2,3,4,5-Tetrahydrodipicolinate + NADP+ + H2O <=> (2S,4S)-4-Hydroxy-2,3,4,5-tetrahydrodipicolinate + NADPH + H+ (R04199, EC 1.17.1.8). Catalysed by 4-hydroxy-tetrahydrodipicolinate reductase: LK459_06950, dapB.
Step 5: 2,3,4,5-Tetrahydrodipicolinate => N-Succinyl-2-L-amino-6-oxoheptanedioate. Succinyl-CoA + 2,3,4,5-Tetrahydrodipicolinate + H2O <=> CoA + N-Succinyl-2-L-amino-6-oxoheptanedioate (R04365, EC 2.3.1.117). Catalysed by 2,3,4,5-tetrahydropyridine-2,6-dicarboxylate N-succinyltransferase: dapD (LK459_17795).
Step 6: N-Succinyl-2-L-amino-6-oxoheptanedioate <=> N-Succinyl-LL-2,6-diaminoheptanedioate. N-Succinyl-LL-2,6-diaminoheptanedioate + 2-Oxoglutarate <=> N-Succinyl-2-L-amino-6-oxoheptanedioate + L-Glutamate (R04475, EC 2.6.1.17). Catalysed by acetylornithine/N-succinyldiaminopimelate aminotransferase: LK459_20115; N-succinyldiaminopimelate aminotransferase: LK459_04520.
Step 7: N-Succinyl-LL-2,6-diaminoheptanedioate => LL-2,6-Diaminoheptanedioate. N-Succinyl-LL-2,6-diaminoheptanedioate + H2O <=> Succinate + LL-2,6-Diaminoheptanedioate (R02734, EC 3.5.1.18). Catalysed by succinyl-diaminopimelate desuccinylase: dapE (LK459_17815).
Step 8: LL-2,6-Diaminoheptanedioate <=> meso-2,6-Diaminoheptanedioate (R02735, EC 5.1.1.7). Catalysed by diaminopimelate epimerase: dapF (LK459_22815).
Step 9: meso-2,6-Diaminoheptanedioate => L-Lysine. meso-2,6-Diaminoheptanedioate <=> L-Lysine + CO2 (R00451, EC 4.1.1.20). Catalysed by diaminopimelate decarboxylase: lysA (LK459_01190).

[Further reactions]
2-Oxoadipate <=> L-2-Aminoadipate. L-2-Aminoadipate + 2-Oxoglutarate <=> 2-Oxoadipate + L-Glutamate (R01939, EC 2.6.1.39). Catalysed by 2-aminoadipate transaminase: LK459_13205, LK459_17180.
meso-2,6-Diaminoheptanedioate => UDP-N-acetylmuramoyl-L-alanyl-gamma-D-glutamyl-meso-2,6-diaminopimelate. ATP + UDP-N-acetylmuramoyl-L-alanyl-D-glutamate + meso-2,6-Diaminoheptanedioate <=> ADP + Orthophosphate + UDP-N-acetylmuramoyl-L-alanyl-gamma-D-glutamyl-meso-2,6-diaminopimelate (R02788, EC 6.3.2.13). Catalysed by UDP-N-acetylmuramoyl-L-alanyl-D-glutamate--2,6-diaminopimelate ligase: LK459_19405.
UDP-N-acetylmuramoyl-L-alanyl-gamma-D-glutamyl-meso-2,6-diaminopimelate => UDP-N-acetylmuramoyl-L-alanyl-D-glutamyl-6-carboxy-L-lysyl-D-alanyl-D-alanine. ATP + UDP-N-acetylmuramoyl-L-alanyl-gamma-D-glutamyl-meso-2,6-diaminopimelate + D-Alanyl-D-alanine <=> ADP + Orthophosphate + UDP-N-acetylmuramoyl-L-alanyl-D-glutamyl-6-carboxy-L-lysyl-D-alanyl-D-alanine (R04617, EC 6.3.2.10). Catalysed by UDP-N-acetylmuramoyl-tripeptide--D-alanyl-D-alanine ligase: LK459_07240.
L-Homoserine <=> L-Aspartate 4-semialdehyde. L-Homoserine + NAD+ <=> L-Aspartate 4-semialdehyde + NADH + H+ (R01773, EC 1.1.1.3). Catalysed by homoserine dehydrogenase: LK459_01185.
L-Homoserine <=> L-Aspartate 4-semialdehyde. L-Homoserine + NADP+ <=> L-Aspartate 4-semialdehyde + NADPH + H+ (R01775, EC 1.1.1.3). Catalysed by homoserine dehydrogenase: LK459_01185.

[Modules complete in this genome]
Lysine biosynthesis, succinyl-DAP pathway, aspartate => lysine (M00016)
